Organism: Lotus japonicus
Source: MapMan bin assignment (MapMan store resource 543)

Genes assigned to this bin (1):
- lotjagi1g1v0079500

MapMan bin: RNA processing > pre-RNA splicing > spliceosome assembly and disassembly > RNA helicase activities > RNA helicase (Prp5)
Identifier: 16.1.5.1.2
Parent bin: RNA processing > pre-RNA splicing > spliceosome assembly and disassembly > RNA helicase activities
